Purine and Pyrimidine Biosynthesis in Microbispora rosea ATCC 12950
Subsystem of EMBL GEMs Microbispora rosea ATCC 12950, a genome-scale metabolic model of Microbispora rosea ATCC 12950. It holds 23 reactions and 29 genes.
The model file names no subsystems; reactions are grouped by the subsystem or pathway that their identifiers have in BiGG, VMH, KEGG or MetaCyc, so a group may be only a fragment of its pathway.

- L-Aspartate + GTP + IMP -> N6-(1,2-Dicarboxyethyl)-AMP + GDP + 2 H+ + Phosphate in the cytosol. Adenylosuccinate synthase (EC 6.3.4.4), encoded by WP_076436190.1.
- N6-(1,2-Dicarboxyethyl)-AMP <-> AMP + Fumarate in the cytosol. Adenylsuccinate lyase (EC 4.3.2.2), encoded by WP_076434229.1.
- (S)-2-[5-Amino-1-(5-phospho-D-ribosyl)imidazole-4-carboxamido]succinate <-> 5-Amino-1-(5-Phospho-D-ribosyl)imidazole-4-carboxamide + Fumarate in the cytosol. Adenylosuccinate lyase (EC 4.3.2.2), encoded by WP_076434229.1.
- 10-Formyltetrahydrofolate + 5-Amino-1-(5-Phospho-D-ribosyl)imidazole-4-carboxamide <-> 5-Formamido-1-(5-phospho-D-ribosyl)imidazole-4-carboxamide + 5,6,7,8-Tetrahydrofolate in the cytosol. Phosphoribosylaminoimidazolecarboxamide formyltransferase (EC 2.1.2.3), encoded by WP_076432621.1.
- H2O + IMP <-> 5-Formamido-1-(5-phospho-D-ribosyl)imidazole-4-carboxamide in the cytosol. IMP cyclohydrolase (EC 3.5.4.10), encoded by WP_076432621.1.
- 10-Formyltetrahydrofolate + N1-(5-Phospho-D-ribosyl)glycinamide <-> N2-Formyl-N1-(5-phospho-D-ribosyl)glycinamide + H+ + 5,6,7,8-Tetrahydrofolate in the cytosol. Phosphoribosylglycinamide formyltransferase (EC 2.1.2.2), encoded by WP_076432620.1.
- ATP + N2-Formyl-N1-(5-phospho-D-ribosyl)glycinamide + L-Glutamine + H2O -> ADP + 2-(Formamido)-N1-(5-phospho-D-ribosyl)acetamidine + L-Glutamate + H+ + Phosphate in the cytosol. Phosphoribosylformylglycinamidine synthase (EC 6.3.5.3), encoded by purQ and WP_076438739.1.
- ATP + 2-(Formamido)-N1-(5-phospho-D-ribosyl)acetamidine -> ADP + 5-amino-1-(5-phospho-D-ribosyl)imidazole + 2 H+ + Phosphate in the cytosol. Phosphoribosylaminoimidazole synthase (EC 6.3.3.1), encoded by WP_076438715.1.
- 5-amino-1-(5-phospho-D-ribosyl)imidazole + ATP + Bicarbonate -> 5-phosphoribosyl-5-carboxyaminoimidazole + ADP + H+ + Phosphate in the cytosol. Phosphoribosylaminoimidazole carboxylase (EC 6.3.4.18), encoded by larB.
- 5-amino-1-(5-phospho-D-ribosyl)imidazole-4-carboxylate <-> 5-phosphoribosyl-5-carboxyaminoimidazole in the cytosol. Phosphoribosylaminoimidazole carboxylase (mutase rxn) (EC 5.4.99.18), encoded by larB.
- L-Aspartate + Carbamoyl phosphate -> N-Carbamoyl-L-aspartate + H+ + Phosphate in the cytosol. Aspartate carbamoyltransferase (EC 2.1.3.2), encoded by ACIBK1_RS26050.
- (S)-Dihydroorotate + H2O <-> N-Carbamoyl-L-aspartate + H+ in the cytosol. Dihydroorotase (EC 3.5.2.3), encoded by WP_076432072.1 or WP_076439206.1.
- ATP + L-Glutamine + H2O + UTP -> ADP + CTP + L-Glutamate + 2 H+ + Phosphate in the cytosol. CTP synthase (glutamine) (EC 6.3.4.2), encoded by pyrG.
- (S)-Dihydroorotate + Ubiquinone-8 -> Orotate + Ubiquinol-8 in the cytosol. Dihydoorotic acid dehydrogenase (quinone8), encoded by ACIBK1_RS36945.
- Orotidine 5'-phosphate + Diphosphate <-> Orotate + 5-Phospho-alpha-D-ribose 1-diphosphate in the cytosol. Orotate phosphoribosyltransferase (EC 2.4.2.10), encoded by pyrE.
- L-Glutamine + H2O + 5-Phospho-alpha-D-ribose 1-diphosphate -> L-Glutamate + Diphosphate + 5-Phospho-beta-D-ribosylamine in the cytosol. Glutamine phosphoribosyldiphosphate amidotransferase (EC 2.4.2.14), encoded by purF or WP_030509943.1.
- ATP + Glycine + 5-Phospho-beta-D-ribosylamine <-> ADP + N1-(5-Phospho-D-ribosyl)glycinamide + H+ + Phosphate in the cytosol. Phosphoribosylglycinamide synthase (EC 6.3.4.13), encoded by WP_030507725.1.
- (S)-Dihydroorotate + Menaquinone 8 -> Menaquinol 8 + Orotate in the cytosol. Dihydroorotic acid (menaquinone-8), encoded by ACIBK1_RS36945 or (ACIBK1_RS26030 and ACIBK1_RS26025).
- H2O + IMP + NAD+ -> H+ + NADH + Xanthosine 5'-phosphate in the cytosol. IMP dehydrogenase (EC 1.1.1.205), encoded by WP_036406799.1 or ACIBK1_RS16140 or WP_076431733.1 or WP_076440406.1 or (ACIBK1_RS12040 and guaB and WP_036406799.1).
- ATP + Ammonium + Xanthosine 5'-phosphate -> AMP + GMP + 2 H+ + Diphosphate in the cytosol. GMP synthase (EC 6.3.5.2), encoded by WP_076442147.1.
- ATP + L-Glutamine + H2O + Xanthosine 5'-phosphate -> AMP + L-Glutamate + GMP + 2 H+ + Diphosphate in the cytosol. GMP synthase (EC 6.3.5.2), encoded by WP_030508399.1 or WP_076442147.1.
- H+ + Orotidine 5'-phosphate -> CO2 + UMP in the cytosol. Orotidine-5'-phosphate decarboxylase (EC 4.1.1.23), encoded by WP_030508984.1.
- 5-amino-1-(5-phospho-D-ribosyl)imidazole-4-carboxylate + L-Aspartate + ATP -> (S)-2-[5-Amino-1-(5-phospho-D-ribosyl)imidazole-4-carboxamido]succinate + ADP + H+ + Phosphate in the cytosol. Phosphoribosylaminoimidazolesuccinocarboxamide synthase (EC 6.3.2.6), encoded by WP_083744367.1.